Protein homeostasis > ubiquitin-proteasome system > ubiquitin-fold protein conjugation > SUMO conjugation (sumoylation) > SUMO E3 ligase activities > E3 ligase (SIZ1)
Fragaria vesca, MapMan bin assignment (PLAZA 5.0)

Identifier: 19.2.2.2.4.1
Parent bin: Protein homeostasis > ubiquitin-proteasome system > ubiquitin-fold protein conjugation > SUMO conjugation (sumoylation) > SUMO E3 ligase activities

Genes assigned to this bin (2):
- FvH4_3g32990
- FvH4_7g19970
